Cadherin signaling - Leptidea sinapis (Wood White)
KEGG pathway lsin04519
Organism: Leptidea sinapis (Wood White) (Eukaryotes > Animals > Insects > Lepidoptera)
Projected from a reference pathway through KEGG orthologs, so not all of it need apply to this organism.

## Interactions and regulation (reference wiring, genes placed by orthology)
  The complex of Abi + HSPC300 + Hem + Sra-1 activates Arpc5 group (Arpc5, Arpc4, Arpc3A, Arpc1, Arp3, Arp2, Arpc2).
  Arpc5 group activates A1/126969377 [ACTB_G1]/126969378 [ACTB_G1].
  wg group (wg, Wnt6, Wnt2, Wnt10, Wnt4, 126978910 [WNT4], 126968448 [WNT5], 126971258 [WNT11]) activates the complex of arr + fz2 group (fz2, fz, fz4, 126965242 [FZD9_10]).
  The complex of arr + fz2 group activates dsh.
  dsh inhibits sgg.
  p120ctn activates Vav.
  p120ctn inhibits Rho1.
  Vav activates Cdc42 and Mtl/RhoL/Rac1.
  Rho1 activates rock1.
  rock1 indirectly activates IKKbeta.
  IKKbeta activates cact by phosphorylation.
  arm indirectly activates arm.
  arm dissociates from alpha-Cat.
  arm activates the complex of pan + nej.
  alpha-Cat inhibits IKKbeta.
  sgg inhibits arm by phosphorylation.
  arm binds alpha-Cat.
  alpha-Cat binds jub, A1/126969377 [ACTB_G1]/126969378 [ACTB_G1] and pyd/Vinc/Actn.
  alpha-Cat activates the complex of kibra + Mer.
  jub indirectly activates the complex of scalloped + yki.
  jub inhibits the complex of wts + mats.
  The complex of wts + mats inhibits the complex of scalloped + yki by phosphorylation.
  pyd/Vinc/Actn binds A1/126969377 [ACTB_G1]/126969378 [ACTB_G1].
  kibra activates the complex of wts + mats.
  Mer activates the complex of sav + hpo.
  The complex of sav + hpo activates wts by phosphorylation.
  Tao activates lic by phosphorylation.
  lic activates P38mapk by phosphorylation.
  P38mapk activates Tao.
  Egfr indirectly activates Ras64B/Ras85D/126969010 [MRAS].
  Dsor1 activates rl by phosphorylation.
  The complex of Abi + HSPC300 + Hem + Sra-1 activates Arpc5 group.
  A1/126969377 [ACTB_G1]/126969378 [ACTB_G1] indirectly activates Lcch3/Rdl/126979122 [GABRB].
  Sur-8 activates Ras64B/Ras85D/126969010 [MRAS].
  Cad99C binds the complex of Tmhs/126971464 [LHFPL] + 126973932 [TMIE] + 126969624 [TMC]/126972283 [TMC] + Cib2.
  Sans binds Myo61F/ck/126979960 [MYO7A].
  wg group activates the complex of arr + fz2 group.
  The complex of arr + fz2 group indirectly activates arm.
  arm activates the complex of pan + nej.
  ds binds ft.
  ft binds the complex of Patj/126964792 [MPDZ] + sdt and Gug.
  stan binds the complex of stan + Vang.
  Vang activates esn.
  126968448 [WNT5]/126971258 [WNT11] activates the complex of stan + fz2 group.
  The complex of stan + fz2 group activates the complex of dsh + dgo.
  The complex of dsh + dgo activates DAAM.
  The complex of dsh + dgo indirectly activates Mtl/RhoL/Rac1.
  DAAM dissociates from Rho1.
  Rho1 indirectly activates bsk.
  Mtl/RhoL/Rac1 indirectly activates bsk.

## Genes
  p120ctn (126970079): catenin delta-2 isoform X1 [K23491]
  Vav (126964535): protein vav [K05730]
  Cdc42 (126978766): cdc42 homolog [K04393]
  Mtl (126966883): ras-related C3 botulinum toxin substrate 1 [K04392]
  RhoL (126971316): ras-like GTP-binding protein RhoL [K04392]
  Rac1 (126978624): ras-related C3 botulinum toxin substrate 1 [K04392]
  Rho1 (126972041): ras-like GTP-binding protein Rho1 isoform X1 [K04513]
  rock1 (126969200): rho-associated protein kinase 2 [K04514; EC 2.7.11.39]
  arm (126966487): armadillo segment polarity protein isoform X1 [K02105]
  126978910: protein Wnt-1-like [K00408]
  126968448: protein Wnt-5b-like [K00444]
  Wnt6 (126979914): protein Wnt-6 [K00445]
  Wnt2 (126968414): protein Wnt-7b-like isoform X1 [K00572]
  Wnt4 (126979919): protein Wnt-4 [K01064]
  Wnt10 (126979911): protein Wnt-10a [K01357]
  126971258: protein Wnt-11b-like isoform X1 [K01384]
  wg (126979908): protein Wnt-1 [K03209]
  fz4 (126965963): frizzled-4-like isoform X1 [K02354]
  fz2 (126976526): frizzled-2 [K02375]
  fz (126972790): frizzled-7 [K02432]
  126965242: frizzled-10-like [K02842]
  arr (126975916): low-density lipoprotein receptor-related protein 6 [K03068]
  dsh (126973315): segment polarity protein dishevelled homolog DVL-3 isoform X1 [K02353]
  sgg (126974100): glycogen synthase kinase-3 beta-like isoform X1 [K03083; EC 2.7.11.26]
  pan (126970087): protein pangolin, isoforms A/H/I/S isoform X1 [K04491]
  nej (126977146): histone acetyltransferase p300-like [K04498; EC 2.3.1.48]
  alpha-Cat (126975273): catenin alpha [K05691]
  IKKbeta (126974263): inhibitor of nuclear factor kappa-B kinase subunit beta [K07209; EC 2.7.11.10]
  cact (126968726): NF-kappa-B inhibitor cactus-like [K04734]
  kibra (126978085): protein kibra isoform X1 [K16685]
  Mer (126969729): merlin [K16684]
  mats (126974490): MOB kinase activator-like 1 [K06685]
  wts (126976061): serine/threonine-protein kinase Warts [K08791; EC 2.7.11.1]
  hpo (126976327): serine/threonine-protein kinase 4 isoform X1 [K04412]
  sav (126972552): scaffold protein salvador [K16686]
  yki (126976797): transcriptional coactivator YAP1 [K16687]
  scalloped (126970590): transcriptional enhancer factor TEF-1 isoform X1 [K09448]
  jub (126969145): LIM domain-containing protein jub [K16682]
  126969377: actin-5C [K05692]
  126969378: actin, cytoplasmic A3a [K05692]
  A1 (126969626): actin, muscle [K05692]
  pyd (126977821): tight junction protein ZO-1 isoform X1 [K05701]
  Vinc (126970135): vinculin [K05700]
  Actn (126974067): alpha-actinin, sarcomeric isoform X1 [K05699]
  Egfr (126978837): epidermal growth factor receptor isoform X1 [K04361; EC 2.7.10.1]
  Cad96Ca (126967122): tyrosine kinase receptor Cad96Ca isoform X1 [K04362; EC 2.7.10.1]
  InR (126966639): insulin-like receptor [K05087; EC 2.7.10.1]
  126966803: insulin-like peptide receptor [K05087; EC 2.7.10.1]
  Ras85D (126965333): GTPase HRas [K07827]
  126969010: ras-related protein M-Ras-like [K07831]
  Ras64B (126975639): ras-like protein 2 [K07830]
  Dsor1 (126967015): dual specificity mitogen-activated protein kinase kinase dSOR1 [K04368; EC 2.7.12.2]
  rl (126974872): mitogen-activated protein kinase 1 [K04371; EC 2.7.11.24]
  Sur-8 (126966849): leucine-rich repeat protein soc-2 homolog [K19613]
  14-3-3zeta (126969362): 14-3-3 protein zeta isoform X1 [K16197]
  14-3-3epsilon (126971334): 14-3-3 protein epsilon [K06630]
  Hem (126968457): membrane-associated protein Hem [K05750]
  Abi (126965040): abl interactor 2 [K05751]
  Sra-1 (126977732): cytoplasmic FMR1-interacting protein [K05749]
  HSPC300 (126972125): probable protein BRICK1-B [K05752]
  Arp2 (126976180): actin-related protein 2 isoform X1 [K17260]
  Arp3 (126971945): actin-related protein 3 [K18584]
  Arpc1 (126976616): actin-related protein 2/3 complex subunit 1A-B [K05757]
  Arpc2 (126973900): probable actin-related protein 2/3 complex subunit 2 [K05758]
  Arpc3A (126967409): actin-related protein 2/3 complex subunit 3 [K05756]
  Arpc4 (126967798): actin-related protein 2/3 complex subunit 4 [K05755]
  Arpc5 (126972880): actin-related protein 2/3 complex subunit 5-C [K05754]
  Fak (126967618): focal adhesion kinase 1 isoform X1 [K05725; EC 2.7.10.2]
  CKIalpha (126977280): casein kinase I-like isoform X1 [K08957; EC 2.7.11.1]
  126968374: uncharacterized protein LOC126968374 [K06704; EC 3.4.24.81]
  kuz (126968604): disintegrin and metalloproteinase domain-containing protein 10 [K06704; EC 3.4.24.81]
  Psn (126972343): presenilin-1 isoform X1 [K04505; EC 3.4.23.-]
  pen-2 (126964731): gamma-secretase subunit pen-2 [K06170]
  Nct (126971365): nicastrin [K06171]
  aph-1 (126968033): gamma-secretase subunit Aph-1 [K06172]
  126967105: serine/threonine-protein phosphatase alpha-2 isoform [K06269; EC 3.1.3.16]
  flw (126974121): serine/threonine-protein phosphatase PP1-beta catalytic subunit [K06269; EC 3.1.3.16]
  dnt (126971846): tyrosine-protein kinase Drl-like [K05128; EC 2.7.10.1]
  Drl-2 (126976453): tyrosine-protein kinase Dnt [K05128; EC 2.7.10.1]
  Tao (126975736): serine/threonine-protein kinase Tao [K04429; EC 2.7.11.1]
  lic (126969496): dual specificity mitogen-activated protein kinase kinase 6 [K04432; EC 2.7.12.2]
  P38mapk (126977284): mitogen-activated protein kinase p38b-like isoform X1 [K04441; EC 2.7.11.24]
  Lcch3 (126973799): gamma-aminobutyric acid receptor subunit beta-like [K05181]
  Rdl (126978690): gamma-aminobutyric acid receptor subunit beta isoform X1 [K05181]
  126979122: gamma-aminobutyric acid receptor subunit beta-like [K05181]
  Cad99C (126965627): cadherin-99C isoform X1 [K16500]
  Sans (126969428): pre-mRNA splicing regulator USH1G [K21878]
  ck (126969198): myosin-VIIa [K10359]
  126979960: myosin-VIIa-like isoform X1 [K10359]
  Myo61F (126979071): unconventional myosin IC isoform X1 [K10356]
  Tmhs (126968422): LHFPL tetraspan subfamily member 3 protein [K23893]
  126971464: LHFPL tetraspan subfamily member 2 protein [K23893]
  126973932: transmembrane inner ear expressed protein [K23907]
  126969624: transmembrane channel-like protein 5 isoform X1 [K21988]
  126972283: transmembrane channel-like protein 7 [K21988]
  Cib2 (126976430): calcium and integrin-binding family member 3 [K23837]
  ds (126967943): protein dachsous isoform X1 [K16507]
  ft (126971541): cadherin-related tumor suppressor isoform X1 [K16669]
  126964792: patj homolog [K06095]
  Patj (126966508): patj homolog [K06095]
  sdt (126964488): protein PALS1 isoform X1 [K06091]
  Gug (126979602): arginine-glutamic acid dipeptide repeats protein [K05628]
  ena (126974674): protein enabled isoform X1 [K05746]
  stan (126977046): protocadherin-like wing polarity protein stan isoform X1 [K04600]
  Vang (126975063): vang-like protein 1 [K04510]
  esn (126967690): protein prickle-like isoform X1 [K04511]
  dgo (126965276): uncharacterized protein LOC126965276 [K21435]
  DAAM (126974260): disheveled-associated activator of morphogenesis 1 isoform X1 [K04512]
  bsk (126965302): stress-activated protein kinase JNK isoform X1 [K04440; EC 2.7.11.24]
